Galactose metabolism in Amycolatopsis xylanica

Class: Carbohydrate metabolism. Proteins placed by automatic annotation (unreviewed entries).

Member: UDP-glucose--hexose-1-phosphate uridylyltransferase (EC 2.7.7.12). Genes: SAMN05421504_103992 (A0A1H3EUV1)
  alpha-D-galactose 1-phosphate + UDP-alpha-D-glucose = alpha-D-glucose 1-phosphate + UDP-alpha-D-galactose [RHEA:13989]
Member: UDP-glucose 4-epimerase (EC 5.1.3.2). Genes: SAMN05421504_10967 (A0A1H3Q2S2)
  UDP-alpha-D-glucose = UDP-alpha-D-galactose [RHEA:22168]
